Organism: Gemmatirosa kalamazoonensis. Proteins placed by automatic annotation (unreviewed entries).

Other members. Genes: J421_3835 (W0RLP3)

Pathway: purine nucleoside salvage (purine metabolism) in Gemmatirosa kalamazoonensis.
